Pathway: Fructose and mannose metabolism - Apibacter sp. B2966
KEGG pathway apib00051
Organism: Apibacter sp. B2966 (Prokaryotes > Bacteria > Bacteroidota > Apibacter)
Genes are placed on KEGG's reference pathway by orthology. The organism may not use every step.
Class: Metabolism > Carbohydrate metabolism

GDP-Man biosynthesis, Fru-6P => GDP-Man (module M01000, complete in this genome):
1. D-Fructose 6-phosphate <=> D-Mannose 6-phosphate. D-Mannose 6-phosphate <=> D-Fructose 6-phosphate (R00772, EC 5.3.1.8). Catalysed by mannose-6-phosphate isomerase: G8C43_05095.
2. D-Mannose 6-phosphate <=> D-Mannose 1-phosphate (R01818, EC 5.4.2.8). Catalysed by phosphomannomutase: glmM (G8C43_00430).
3. D-Mannose 1-phosphate => GDP-mannose. GTP + D-Mannose 1-phosphate <=> Diphosphate + GDP-mannose (R00885, EC 2.7.7.13). Catalysed by mannose-1-phosphate guanylyltransferase: G8C43_05680.

Further reactions:
* D-Fructose => D-Fructose 6-phosphate. ATP + D-Fructose <=> ADP + D-Fructose 6-phosphate (R00760, EC 2.7.1.4). Catalysed by fructokinase: G8C43_06940.
* D-Fructose 6-phosphate => D-Fructose 1,6-bisphosphate. ATP + D-Fructose 6-phosphate <=> ADP + D-Fructose 1,6-bisphosphate (R00756, EC 2.7.1.11). Catalysed by 6-phosphofructokinase 1: pfkA (G8C43_09880).
* D-Fructose 1,6-bisphosphate => D-Fructose 6-phosphate. D-Fructose 1,6-bisphosphate + H2O <=> D-Fructose 6-phosphate + Orthophosphate (R00762, EC 3.1.3.11). Catalysed by fructose-1,6-bisphosphatase I: fbp (G8C43_06805).
* D-Fructose 1,6-bisphosphate <=> D-Glyceraldehyde 3-phosphate. D-Fructose 1,6-bisphosphate <=> Glycerone phosphate + D-Glyceraldehyde 3-phosphate (R01068, EC 4.1.2.13). Catalysed by fructose-bisphosphate aldolase, class II: fbaA (G8C43_07505).
* D-Glyceraldehyde 3-phosphate <=> Glycerone phosphate (R01015, EC 5.3.1.1). Catalysed by triosephosphate isomerase (TIM): G8C43_02150.
* D-Fructose 1-phosphate <=> Glycerone phosphate + D-Glyceraldehyde (R02568, EC 4.1.2.13). Catalysed by fructose-bisphosphate aldolase, class II: fbaA.
* D-Allose 6-phosphate <=> D-Allulose 6-phosphate (R09030, EC 5.3.1.6). Catalysed by ribose 5-phosphate isomerase B: rpiB (G8C43_00235), rpiB (G8C43_08295).

Modules complete in this genome:
* GDP-Man biosynthesis, Fru-6P => GDP-Man (M01000)
